Pyridoxal 5'-phosphate salvage in Eutrema salsugineum

Class: Cofactor metabolism. Proteins placed by automatic annotation (unreviewed entries).

Sub-pathway: pyridoxal 5'-phosphate from pyridoxamine 5'-phosphate
Step 1 of 1: NAD(P)H-hydrate epimerase (EC 5.1.99.6). Genes: EUTSA_v10013217mg (V4LIW1)
  (6R)-NADHX = (6S)-NADHX [RHEA:32215]
  (6R)-NADPHX = (6S)-NADPHX [RHEA:32227]

Not placed at a step:
Other members. Genes: EUTSA_v10001639mg (V4L6L7)
